(R)-mevalonate biosynthesis in Ceraceosorus guamensis

Class: Metabolic intermediate biosynthesis. Proteins placed by automatic annotation (unreviewed entries).

Sub-pathway: (R)-mevalonate from acetyl-CoA
Step 3 of 3: hydroxymethylglutaryl-CoA reductase (NADPH) (EC 1.1.1.34). Genes: IE81DRAFT_286587 (A0A316W502)
  (R)-mevalonate + 2 NADP(+) + CoA = (3S)-3-hydroxy-3-methylglutaryl-CoA + 2 NADPH + 2 H(+) [RHEA:15989]
